18 > 4 > 1 > 6 > 1
Solanum tuberosum, MapMan bin assignment (Mercator4 v7, UniTato)

Identifier: 18.4.1.6.1
Parent bin: Protein modification > phosphorylation > TKL protein kinase activities > LRR-VI protein kinase activities

Genes assigned to this bin (6):
Soltu.DM.01G026030, Soltu.DM.01G036120, Soltu.DM.02G010760, Soltu.DM.02G034050, Soltu.DM.05G006290, Soltu.DM.10G025930
